EMBL GEMs Pseudomonas resinovorans NBRC 106553: Cofactor and Prosthetic Group Biosynthesis
Organism: Pseudomonas resinovorans NBRC 106553
128 reactions and 135 genes.
The model file names no subsystems; reactions are grouped by the subsystem or pathway that their identifiers have in BiGG, VMH, KEGG or MetaCyc, so a group may be only a fragment of its pathway.

1. 4-aminobenzoate synthase, EC 4.1.3.38
   4-amino-4-deoxychorismate => 4-Aminobenzoate + H+ + Pyruvate  (cytosol)
   Genes: WP_016493658.1 or WP_016493659.1

2. 1-deoxy-D-xylulose 5-phosphate synthase, EC 2.2.1.7
   Glyceraldehyde 3-phosphate + H+ + Pyruvate => CO2 + 1-deoxy-D-xylulose 5-phosphate  (cytosol)
   Genes: WP_016490620.1

3. 1-deoxy-D-xylulose reductoisomerase, EC 1.1.1.267
   1-deoxy-D-xylulose 5-phosphate + H+ + NADPH => 2-C-methyl-D-erythritol 4-phosphate + NADP+  (cytosol)
   Genes: WP_016494389.1

4. 2-C-methyl-D-erythritol 4-phosphate cytidylyltransferase, EC 2.7.7.60
   2-C-methyl-D-erythritol 4-phosphate + CTP + H+ => 4-(cytidine 5'-diphospho)-2-C-methyl-D-erythritol + Diphosphate  (cytosol)
   Genes: WP_016494373.1

5. 4-(cytidine 5'-diphospho)-2-C-methyl-D-erythritol kinase, EC 2.7.1.148
   4-(cytidine 5'-diphospho)-2-C-methyl-D-erythritol + ATP => 2-phospho-4-(cytidine 5'-diphospho)-2-C-methyl-D-erythritol + ADP + H+  (cytosol)
   Genes: WP_016494690.1

6. 2-C-methyl-D-erythritol 2,4-cyclodiphosphate synthase, EC 4.6.1.12
   2-phospho-4-(cytidine 5'-diphospho)-2-C-methyl-D-erythritol => 2-C-methyl-D-erythritol 2,4-cyclodiphosphate + CMP  (cytosol)
   Genes: WP_016494369.1

7. 2C-methyl-D-erythritol 2,4 cyclodiphosphate dehydratase
   2-C-methyl-D-erythritol 2,4-cyclodiphosphate + NADH => 1-hydroxy-2-methyl-2-(E)-butenyl 4-diphosphate + H2O + NAD+  (cytosol)
   Genes: WP_016490703.1

8. 1-hydroxy-2-methyl-2-(E)-butenyl 4-diphosphate reductase (dmpp), EC 1.17.1.2
   H+ + 1-hydroxy-2-methyl-2-(E)-butenyl 4-diphosphate + NADH => Dimethylallyl diphosphate + H2O + NAD+  (cytosol)
   Genes: WP_016491907.1

9. Dimethylallyltranstransferase, EC 2.5.1.1
   Dimethylallyl diphosphate + Isopentenyl diphosphate => Geranyl diphosphate + Diphosphate  (cytosol)
   Genes: WP_016490626.1

10. Geranyltranstransferase, EC 2.5.1.10
   Geranyl diphosphate + Isopentenyl diphosphate => Farnesyl diphosphate + Diphosphate  (cytosol)
   Genes: WP_016490626.1

11. Heme O synthase, EC 2.5.1.-
   Farnesyl diphosphate + H2O + Protoheme => Heme O + Diphosphate  (cytosol)
   Genes: WP_016490002.1

12. Octaprenyl pyrophosphate synthase, EC 2.5.1.90
   Farnesyl diphosphate + 5 Isopentenyl diphosphate => All-trans-Octaprenyl diphosphate + 5 Diphosphate  (cytosol)
   Genes: WP_016490855.1

13. 1,4-dihydroxy-2-naphthoate octaprenyltransferase
   1,4-Dihydroxy-2-naphthoate + All-trans-Octaprenyl diphosphate => 2-Demethylmenaquinone 8 + CO2 + H+ + Diphosphate  (cytosol)

14. S-adenosylmethione:2-demethylmenaquinone methyltransferase
   2-Demethylmenaquinone 8 + S-Adenosyl-L-methionine => S-Adenosyl-L-homocysteine + H+ + Menaquinone 8  (cytosol)
   Genes: WP_016493585.1 or WP_016495142.1

15. L-aspartate oxidase
   L-Aspartate + Menaquinone 8 => H+ + Iminoaspartate + Menaquinol 8  (cytosol)
   Genes: WP_016492534.1

16. Quinolinate synthase, EC 2.5.1.72
   Dihydroxyacetone phosphate + Iminoaspartate => 2 H2O + Phosphate + Quinolinate  (cytosol)
   Genes: WP_041770399.1

17. Nicotinate-nucleotide diphosphorylase (carboxylating), EC 2.4.2.19
   2 H+ + 5-Phospho-alpha-D-ribose 1-diphosphate + Quinolinate => CO2 + Nicotinate D-ribonucleotide + Diphosphate  (cytosol)
   Genes: WP_016490900.1

18. Hydroxybenzoate octaprenyltransferase, EC 2.5.1.39
   4-Hydroxybenzoate + All-trans-Octaprenyl diphosphate => 3-Octaprenyl-4-hydroxybenzoate + Diphosphate  (cytosol)
   Genes: WP_016495406.1

19. Octaprenyl-hydroxybenzoate decarboxylase, EC 4.1.1.98
   3-Octaprenyl-4-hydroxybenzoate + H+ => 2-Octaprenylphenol + CO2  (cytosol)
   Genes: WP_016495309.1

20. 2-Octaprenylphenol hydroxylase
   2-Octaprenylphenol + 0.5 O2 => 2-Octaprenyl-6-hydroxyphenol  (cytosol)
   Genes: WP_016495144.1

21. Undecaprenyl diphosphate synthase, EC 2.5.1, 2.5.1.31, 2.5.1.
   Farnesyl diphosphate + 8 Isopentenyl diphosphate => 8 Diphosphate + Undecaprenyl diphosphate  (cytosol)
   Genes: WP_016494391.1

22. Isopentenyl-diphosphate D-isomerase, EC 5.3.3.2
   Isopentenyl diphosphate <=> Dimethylallyl diphosphate  (cytosol)
   Genes: WP_016494946.1

23. 1-hydroxy-2-methyl-2-(E)-butenyl 4-diphosphate reductase (ipdp), EC 1.17.1.2
   H+ + 1-hydroxy-2-methyl-2-(E)-butenyl 4-diphosphate + NADH => H2O + Isopentenyl diphosphate + NAD+  (cytosol)
   Genes: WP_016490867.1 or WP_016491907.1

24. Pyridoxine 5'-phosphate synthase
   1-deoxy-D-xylulose 5-phosphate + NAD+ + O-Phospho-4-hydroxy-L-threonine => CO2 + H+ + 2 H2O + NADH + Pyridoxine 5'-phosphate + Phosphate  (cytosol)
   Genes: WP_016490481.1 and WP_016494125.1

25. Pyridoxine 5'-phosphate oxidase, EC 1.4.3.5
   O2 + Pyridoxine 5'-phosphate => Hydrogen peroxide + Pyridoxal 5'-phosphate  (cytosol)
   Genes: WP_016491533.1

26. D-alanine transaminase
   D-Alanine + Pyridoxal 5'-phosphate => Pyridoxamine 5'-phosphate + Pyruvate  (cytosol)
   Genes: WP_016494100.1

27. Pyridoxamine 5'-phosphate oxidase, EC 1.4.3.5
   H2O + O2 + Pyridoxamine 5'-phosphate => Hydrogen peroxide + Ammonium + Pyridoxal 5'-phosphate  (cytosol)

28. Alanine transaminase
   L-Alanine + Pyridoxal 5'-phosphate => Pyridoxamine 5'-phosphate + Pyruvate  (cytosol)
   Genes: WP_016494100.1

29. Thiazole phosphate synthesis
   ATP + Dehydroglycine + 1-deoxy-D-xylulose 5-phosphate + H+ + IscS with bound sulfur + NADPH => 4-Methyl-5-(2-phosphoethyl)-thiazole + AMP + CO2 + 2 H2O + IscS sulfur acceptor protein + NADP+ + Diphosphate  (cytosol)

30. Thiamine-phosphate diphosphorylase, EC 2.5.1.3
   2-Methyl-4-amino-5-hydroxymethylpyrimidine diphosphate + 4-Methyl-5-(2-phosphoethyl)-thiazole + H+ => Diphosphate + Thiamin monophosphate  (cytosol)
   Genes: WP_016490753.1

31. Thiamine-phosphate kinase, EC 2.7.4.16
   ATP + Thiamin monophosphate => ADP + Thiamine diphosphate  (cytosol)
   Genes: WP_016490613.1 or WP_016495192.1

32. Thiamin pyrophosphatase, EC 3.6.1.15
   H2O + Thiamine diphosphate => H+ + Phosphate + Thiamin monophosphate  (cytosol)
   Genes: WP_016491347.1 or WP_016492435.1

33. ISC Cysteine desulfuration
   L-Cysteine + IscS sulfur acceptor protein => L-Alanine + IscS with bound sulfur  (cytosol)
   Genes: WP_016491068.1

34. ISC [2Fe-2S] regeneration
   [2Fe-1S] desulfurated iron-sulfur cluster + IscS with bound sulfur + IscU scaffold protein => 4 H+ + IscS sulfur acceptor protein + IscU with bound [2Fe-2S] cluster  (cytosol)
   Genes: WP_016491068.1 and WP_016491069.1

35. ISC [2Fe-2S] Synthesis II
   FADH2 + 2 Fe2+ + 2 IscS with bound sulfur + IscU with bound [2Fe-2S] cluster => FAD + 6 H+ + 2 IscS sulfur acceptor protein + IscU with two bound [2Fe-2S] clusters  (cytosol)
   Genes: WP_016491068.1 and WP_016491069.1 and WP_016495341.1

36. ISC [4Fe-4S] Reduction
   FADH2 + 2 H+ + IscU with two bound [2Fe-2S] clusters => FAD + IscU with bound [4Fe-4S] cluster  (cytosol)
   Genes: WP_016491069.1

37. ISC [4Fe-4S] Transfer
   4 H+ + IscU with bound [4Fe-4S] cluster => [4Fe-4S] iron-sulfur cluster + IscU scaffold protein  (cytosol)
   Genes: WP_016491069.1 and WP_016491070.1

38. Lipoate synthase
   [4Fe-4S] iron-sulfur cluster + 2 S-Adenosyl-L-methionine + H+ + NAD+ + Octanoate (protein bound) => [2Fe-2S] iron-sulfur cluster + 2 5'-Deoxyadenosine + 2 Fe2+ + Lipoate (protein bound) + 2 L-Methionine + NADH  (cytosol)
   Genes: WP_016494214.1

39. Biotin synthase
   [2Fe-2S] iron-sulfur cluster + S-Adenosyl-L-methionine + Dethiobiotin => [2Fe-1S] desulfurated iron-sulfur cluster + Biotin + 5'-Deoxyadenosine + H+ + L-Methionine  (cytosol)
   Genes: WP_016490416.1

40. Biotin synthase, EC 2.8.1.6
   Dethiobiotin + 2 Sulfur <=> Biotin + Hydrogen sulfide  (cytosol)

41. 5'-deoxyadenosine nuclosidase
   5'-Deoxyadenosine + H2O => 5'-deoxyribose + Adenine  (cytosol)

42. Ferrochelatase, EC 4.99.1.1
   Fe2+ + Protoporphyrin => 2 H+ + Protoheme  (cytosol)
   Genes: WP_016494675.1

43. Sirohydrochlorin ferrochelatase, EC 4.99.1.4
   Fe2+ + Sirohydrochlorin => 3 H+ + Siroheme  (cytosol)
   Genes: WP_016492450.1

44. ISC [2Fe-2S] Transfer
   4 H+ + IscU with bound [2Fe-2S] cluster => [2Fe-2S] iron-sulfur cluster + IscU scaffold protein  (cytosol)
   Genes: WP_016491069.1 and WP_016491070.1

45. MoaD sulfuration (nadh, assumed)
   IscS with bound sulfur + MoaD Protein with bound AMP + NADH => AMP + IscS sulfur acceptor protein + MoaD Protein with thiocarboxylate + NAD+  (cytosol)
   Genes: WP_016491068.1 and WP_016491126.1

46. Molybdopterin synthase
   Cyclic pyranopterin monophosphate + Cu2+ + 2 MoaD Protein with thiocarboxylate => 5 H+ + 2 MoaD Protein with carboxylate + Molybdopterin  (cytosol)
   Genes: WP_016491126.1 and WP_016491127.1

47. Molybdopterin synthase sulfurylase
   ATP + H+ + MoaD Protein with carboxylate => MoaD Protein with bound AMP + Diphosphate  (cytosol)
   Genes: WP_016494684.1

48. Molybdopterin adenylyltransferase, EC 2.7.7.75
   ATP + H+ + Molybdopterin => Adenylated molybdopterin + Diphosphate  (cytosol)
   Genes: WP_016492024.1

49. Bis-molybdenum cofactor synthase
   Molybdenum cofactor + Adenylated molybdopterin => AMP + Bis-molybdenum cofactor + Cu2+  (cytosol)
   Genes: WP_041770205.1

50. Bis-molybdopterin guanine dinucleotide synthase (single GDP)
   Bis-molybdenum cofactor + GTP + H+ => Bis-molybdopterin mono-guanine dinucleotide + Diphosphate  (cytosol)
   Genes: WP_016495255.1 or WP_041770203.1

51. Bis-molybdopterin guanine dinucleotide synthase
   Bis-molybdopterin mono-guanine dinucleotide + GTP + H+ => Bis-molybdopterin guanine dinucleotide + Diphosphate  (cytosol)
   Genes: WP_016495255.1 or WP_041770203.1

52. Molybdenum cofactor synthase
   2 H+ + Molybdate + Adenylated molybdopterin => AMP + Cu2+ + H2O + Molybdenum cofactor  (cytosol)
   Genes: WP_041770205.1

53. S-adenosylmethione:2-demthylmenaquinole methyltransferase (menaquinone 8), EC 2.1.1.163
   2-Demethylmenaquinol 8 + S-Adenosyl-L-methionine => S-Adenosyl-L-homocysteine + H+ + Menaquinol 8  (cytosol)
   Genes: WP_016495142.1

54. 4-amino-2-methyl-5-phosphomethylpyrimidine synthetase
   5-amino-1-(5-phospho-D-ribosyl)imidazole + H2O + NAD+ => 4-Amino-2-methyl-5-phosphomethylpyrimidine + 2 Formate + 3 H+ + NADH  (cytosol)
   Genes: WP_016495069.1

55. Phosphomethylpyrimidine kinase, EC 2.7.4.7
   4-Amino-2-methyl-5-phosphomethylpyrimidine + ATP => 2-Methyl-4-amino-5-hydroxymethylpyrimidine diphosphate + ADP  (cytosol)
   Genes: WP_016490753.1 or WP_041770126.1

56. 2-Methyl-4-amino-5-hydroxymethylpyrimidine diphosphatase
   2-Methyl-4-amino-5-hydroxymethylpyrimidine diphosphate + H2O => 4-Amino-2-methyl-5-phosphomethylpyrimidine + H+ + Phosphate  (cytosol)
   Genes: WP_016491347.1 or WP_016492435.1

57. 5-amino-6-(5-phosphoribosylamino)uracil reductase, EC 1.1.1.193
   5-Amino-6-(5'-phosphoribosylamino)uracil + H+ + NADPH => 5-Amino-6-(5'-phosphoribitylamino)uracil + NADP+  (cytosol)
   Genes: WP_016490607.1

58. Pyrimidine phosphatase, EC 3.1.3.-
   5-Amino-6-(5'-phosphoribitylamino)uracil + H2O => 4-(1-D-Ribitylamino)-5-aminouracil + Phosphate  (cytosol)
   Genes: WP_041770595.1

59. Riboflavin synthase, EC 2.5.1.78
   4-(1-D-Ribitylamino)-5-aminouracil + 3,4-dihydroxy-2-butanone 4-phosphate => 6,7-Dimethyl-8-(1-D-ribityl)lumazine + 2 H2O + Phosphate  (cytosol)
   Genes: WP_016490611.1

60. Riboflavin synthase, EC 2.5.1.9
   2 6,7-Dimethyl-8-(1-D-ribityl)lumazine => 4-(1-D-Ribitylamino)-5-aminouracil + Riboflavin  (cytosol)
   Genes: WP_016490609.1

61. Flavin reductase (NAD), EC 1.5.1.41
   H+ + NADH + Riboflavin => NAD+ + Reduced riboflavin  (cytosol)
   Genes: WP_016495266.1 or WP_016495308.1

62. Riboflavin kinase, EC 2.7.1.26
   ATP + Riboflavin => ADP + FMN + H+  (cytosol)
   Genes: WP_016490863.1

63. FMN adenylyltransferase, EC 2.7.7.2
   ATP + FMN + H+ => FAD + Diphosphate  (cytosol)
   Genes: WP_016490863.1

64. FMN reductase, EC 1.5.1.42
   FMN + H+ + NADH => Reduced FMN + NAD+  (cytosol)
   Genes: WP_016492768.1 or WP_016492889.1 or WP_016495308.1

65. FMN reductase, EC 1.5.1.39
   FMN + H+ + NADPH => Reduced FMN + NADP+  (cytosol)
   Genes: WP_016492889.1 or WP_016495308.1

66. Aspartate 1-decarboxylase, EC 4.1.1.15
   L-Aspartate + H+ => Beta-Alanine + CO2  (cytosol)
   Genes: WP_016493571.1 or WP_016494751.1

67. Pantothenate synthase, EC 6.3.2.1
   Beta-Alanine + ATP + (R)-Pantoate => AMP + H+ + (R)-Pantothenate + Diphosphate  (cytosol)
   Genes: WP_016494750.1

68. Pantothenate kinase, EC 2.7.1.33
   ATP + (R)-Pantothenate => D-4'-Phosphopantothenate + ADP + H+  (cytosol)
   Genes: WP_016490517.1

69. L-aspartate oxidase
   L-Aspartate + Ubiquinone-8 => H+ + Iminoaspartate + Ubiquinol-8  (cytosol)
   Genes: WP_016492534.1

70. L-aspartate oxidase, EC 1.5.99
   L-Aspartate + Fumarate => H+ + Iminoaspartate + Succinate  (cytosol)
   Genes: WP_016492534.1 or WP_016493248.1

71. L-aspartate oxidase, EC 1.4.3.16
   L-Aspartate + O2 => H+ + Hydrogen peroxide + Iminoaspartate  (cytosol)
   Genes: WP_016492534.1 or WP_016494137.1

72. Biotin synthase (ala-L producing)
   L-Cysteine + Dethiobiotin => L-Alanine + Biotin + 2 H+  (cytosol)
   Genes: WP_016490416.1

73. Biotin synthase, EC 2.8.1.6
   S-Adenosyl-L-methionine + Dethiobiotin + Sulfur => Biotin + 5'-Deoxyadenosine + H+ + L-Methionine  (cytosol)
   Genes: WP_016490416.1

74. Chorismate pyruvate lyase, EC 4.1.3.40
   Chorismate => 4-Hydroxybenzoate + Pyruvate  (cytosol)
   Genes: WP_016495405.1

75. Cyclic pyranopterin monophosphate synthase, EC 4.1.99.18
   GTP + H2O => Cyclic pyranopterin monophosphate + Diphosphate  (cytosol)
   Genes: WP_016491125.1 and WP_016493006.1

76. 3,4-Dihydroxy-2-butanone-4-phosphate synthase, EC 4.1.99.12
   D-Ribulose 5-phosphate => 3,4-dihydroxy-2-butanone 4-phosphate + Formate + H+  (cytosol)
   Genes: WP_016490610.1 or WP_016491345.1

77. Dihydrofolate synthase, EC 6.3.2.17
   ATP + Dihydropteroate + L-Glutamate => ADP + 7,8-Dihydrofolate + H+ + Phosphate  (cytosol)
   Genes: WP_016491948.1

78. Dihydrofolate reductase, EC 1.5.1.3
   7,8-Dihydrofolate + H+ + NADPH <=> NADP+ + 5,6,7,8-Tetrahydrofolate  (cytosol)
   Genes: WP_016490189.1 or WP_016494621.1

79. Erythrose 4-phosphate dehydrogenase, EC 1.2.1.72
   D-Erythrose 4-phosphate + H2O + NAD+ <=> 4-Phospho-D-erythronate + 2 H+ + NADH  (cytosol)
   Genes: WP_016490317.1 or WP_016491545.1

80. Erythronate 4-phosphate (4per) dehydrogenase, EC 1.1.1.290
   4-Phospho-D-erythronate + NAD+ <=> H+ + NADH + 2-Oxo-3-hydroxy-4-phosphobutanoate  (cytosol)
   Genes: WP_041770357.1

81. O-Phospho-4-hydroxy-L-threonine:2-oxoglutarate aminotransferase, EC 2.6.1.52
   L-Glutamate + 2-Oxo-3-hydroxy-4-phosphobutanoate <=> 2-Oxoglutarate + O-Phospho-4-hydroxy-L-threonine  (cytosol)
   Genes: WP_041770367.1

82. 4-Hydroxy-L-threonine synthase, EC 4.2.3.1
   H2O + O-Phospho-4-hydroxy-L-threonine => 4-Hydroxy-L-threonine + Phosphate  (cytosol)
   Genes: WP_016494481.1

83. 4-Hydroxy-L-threonine kinase, EC 2.7.1
   4-Hydroxy-L-threonine + ATP => ADP + H+ + O-Phospho-4-hydroxy-L-threonine  (cytosol)

84. FAD reductase, EC 1.5.1.45
   FAD + H+ + NADH => FADH2 + NAD+  (cytosol)
   Genes: WP_016495308.1

85. Fe(III) reduction
   FADH2 + 2 Fe3+ => FAD + 2 Fe2+ + 2 H+  (cytosol)
   Genes: WP_016495308.1

86. Gamma-glutamylcysteine synthetase, EC 6.3.2.2
   ATP + L-Cysteine + L-Glutamate => ADP + Gamma-L-Glutamyl-L-cysteine + H+ + Phosphate  (cytosol)
   Genes: WP_016495278.1

87. Glutathione synthetase, EC 6.3.2.3
   ATP + Gamma-L-Glutamyl-L-cysteine + Glycine => ADP + Reduced glutathione + H+ + Phosphate  (cytosol)
   Genes: WP_016490284.1

88. Formaldehyde glutathione ligase (spontaneous), EC 4.4.1.22
   Formaldehyde + Reduced glutathione <=> Hydroxymethylglutathione  (cytosol)
   Genes: none (spontaneous)

89. Formaldehyde dehydrogenase, EC 1.1.1, 1.1.1.284
   Hydroxymethylglutathione + NAD+ <=> S-Formylglutathione + H+ + NADH  (cytosol)
   Genes: WP_016494371.1

90. S-Formylglutathione hydralase, EC 3.1.2.12
   S-Formylglutathione + H2O => Formate + Reduced glutathione + H+  (cytosol)
   Genes: WP_016494370.1

91. Glutathione oxidoreductase, EC 1.8.1.7
   Oxidized glutathione + H+ + NADPH <=> 2 Reduced glutathione + NADP+  (cytosol)
   Genes: WP_016492519.1

92. Glutathione hydralase (periplasmic), EC 3.4.19, 3.4.19.13
   Reduced glutathione + H2O => Cys-Gly + L-Glutamate  (periplasm)
   Genes: WP_041770856.1

93. GTP cyclohydrolase I, EC 3.5.4.16
   GTP + H2O => 2-Amino-4-hydroxy-6-(erythro-1,2,3-trihydroxypropyl)dihydropteridine triphosphate + Formate + H+  (cytosol)
   Genes: WP_016492704.1 or WP_016493613.1 or WP_016495481.1

94. Dihydroneopterin triphosphate pyrophosphatase, EC 3.6.1.67
   2-Amino-4-hydroxy-6-(erythro-1,2,3-trihydroxypropyl)dihydropteridine triphosphate + H2O => Dihydroneopterin monophosphate + H+ + Diphosphate  (cytosol)
   Genes: WP_016491023.1 or WP_016493713.1 or WP_016494436.1 or WP_016495267.1 or WP_041770489.1

95. Dihydroneopterin monophosphate dephosphorylase, EC 3.6.1.-
   Dihydroneopterin monophosphate + H2O => Dihydroneopterin + Phosphate  (cytosol)
   Genes: WP_016493713.1 or WP_016494436.1 or WP_016495267.1 or WP_041770489.1

96. GTP diphosphokinase, EC 2.7.6.5
   ATP + GTP => AMP + Guanosine 3'-diphosphate 5'-triphosphate + H+  (cytosol)
   Genes: WP_016494320.1

97. Guanosine-5'-triphosphate,3'-diphosphate diphosphatase, EC 3.6.1.40
   Guanosine 3'-diphosphate 5'-triphosphate + H2O => H+ + Phosphate + Guanosine 3',5'-bis(diphosphate)  (cytosol)
   Genes: WP_016495312.1

98. Guanosine-3',5'-bis(diphosphate) 3'-diphosphatase, EC 3.1.7.2
   H2O + Guanosine 3',5'-bis(diphosphate) => GDP + Diphosphate  (cytosol)
   Genes: WP_016495388.1

99. Hydroxyethylthiazole kinase, EC 2.7.1.50
   4-Methyl-5-(2-hydroxyethyl)-thiazole + ATP => 4-Methyl-5-(2-phosphoethyl)-thiazole + ADP + H+  (cytosol)

100. Hydroxymethylpyrimidine kinase (ATP), EC 2.7.1.49
   4-Amino-5-hydroxymethyl-2-methylpyrimidine + ATP => 4-Amino-2-methyl-5-phosphomethylpyrimidine + ADP + H+  (cytosol)
   Genes: WP_016490753.1 or WP_016494628.1 or WP_041770126.1

101. Lipoyl(octanoyl) transferase
   H+ + Octanoyl-ACP (n-C8:0ACP) => Acyl carrier protein + Octanoate (protein bound)  (cytosol)
   Genes: WP_016490737.1

102. 3-methyl-2-oxobutanoate hydroxymethyltransferase, EC 2.1.2.11
   3-Methyl-2-oxobutanoate + H2O + 5,10-Methylenetetrahydrofolate => 2-Dehydropantoate + 5,6,7,8-Tetrahydrofolate  (cytosol)
   Genes: WP_016494749.1

103. 2-dehydropantoate 2-reductase, EC 1.1.1.169
   2-Dehydropantoate + H+ + NADPH => NADP+ + (R)-Pantoate  (cytosol)
   Genes: WP_016491026.1 or WP_016493171.1 or WP_016493393.1

104. NAD diphosphatase, EC 3.6.1.9
   H2O + NAD+ => AMP + 2 H+ + NMN  (cytosol)
   Genes: WP_016491869.1 or WP_016493536.1

105. Nicotinamide-nucleotide adenylyltransferase, EC 2.7.7.18
   ATP + H+ + NMN => NAD+ + Diphosphate  (cytosol)

106. NAD kinase, EC 2.7.1.23
   ATP + NAD+ => ADP + H+ + NADP+  (cytosol)
   Genes: WP_016491972.1

107. NAD synthase (nh3), EC 6.3.1.5
   ATP + Deamino-NAD+ + Ammonium => AMP + H+ + NAD+ + Diphosphate  (cytosol)
   Genes: WP_016490879.1

108. Nmn hydrolysis, EC 3.1.3.5
   H2O + NMN => Phosphate + N Ribosylnicotinamide C11H15N2O5  (extracellular space)
   Genes: WP_016493487.1

109. Nicotinamidase, EC 3.5.1.19
   H2O + Nicotinamide => Nicotinate + Ammonium  (cytosol)
   Genes: WP_016490776.1 or WP_016491384.1 or WP_016492348.1 or WP_016493963.1

110. Nicotinic acid mononucleotide pyrophosphorylase, EC 6.3.4.21
   ATP + H2O + Nicotinate + 5-Phospho-alpha-D-ribose 1-diphosphate => ADP + Nicotinate D-ribonucleotide + Phosphate + Diphosphate  (cytosol)
   Genes: WP_016491516.1

111. Naphthoate synthase, EC 4.1.3.36
   O-Succinylbenzoyl-CoA => CoA + 1,4-Dihydroxy-2-naphthoate  (cytosol)
   Genes: WP_016491275.1 or WP_016492700.1 or WP_016494318.1

112. Phosphopantothenoylcysteine decarboxylase, EC 4.1.1.36
   N-((R)-4-Phosphopantothenoyl)-L-cysteine + H+ => CO2 + Pantetheine 4'-phosphate  (cytosol)
   Genes: WP_016495375.1

113. Pantetheine-phosphate adenylyltransferase, EC 2.7.7.3
   ATP + H+ + Pantetheine 4'-phosphate => Dephospho-CoA + Diphosphate  (cytosol)
   Genes: WP_016490201.1

114. Dephospho-CoA kinase, EC 2.7.1.24
   ATP + Dephospho-CoA => ADP + CoA + H+  (cytosol)
   Genes: WP_016490894.1

115. Ribosylnicotinamide kinase, EC 2.7.1.22
   ATP + N Ribosylnicotinamide C11H15N2O5 => ADP + H+ + NMN  (cytosol)
   Genes: WP_016491160.1

116. Tyrosine lyase, EC 4.1.99.19
   S-Adenosyl-L-methionine + NADPH + L-Tyrosine => P-Cresol + 5'-Deoxyadenosine + Dehydroglycine + H+ + L-Methionine + NADP+  (cytosol)
   Genes: WP_016490219.1

117. Coproporphyrinogen oxidase (O2 required), EC 1.3.3.3
   Coproporphyrinogen III + 2 H+ + O2 => 2 CO2 + 2 H2O + Protoporphyrinogen IX  (cytosol)
   Genes: WP_016489969.1

118. Protoporphyrinogen oxidase (aerobic), EC 1.3.3.4
   1.5 O2 + Protoporphyrinogen IX => 3 H2O + Protoporphyrin  (cytosol)
   Genes: WP_016490510.1 or WP_016494677.1 or WP_016494685.1

119. Oxygen Independent coproporphyrinogen-III oxidase, EC 1.3.99.22
   2 S-Adenosyl-L-methionine + Coproporphyrinogen III => 2 CO2 + 2 5'-Deoxyadenosine + 2 L-Methionine + Protoporphyrinogen IX  (cytosol)
   Genes: WP_016490224.1 or WP_016493716.1

120. Glutamate-1-semialdehyde aminotransferase, EC 5.4.3.8
   L-Glutamate 1-semialdehyde <=> 5-Amino-4-oxopentanoate  (cytosol)
   Genes: WP_016490752.1 or WP_016495464.1

121. Porphobilinogen synthase, EC 4.2.1.24
   2 5-Amino-4-oxopentanoate => H+ + 2 H2O + Porphobilinogen  (cytosol)
   Genes: WP_016495314.1

122. Hydroxymethylbilane synthase, EC 4.3.1.8
   H2O + 4 Porphobilinogen => Hydroxymethylbilane + 4 Ammonium  (cytosol)
   Genes: WP_016495332.1

123. Uroporphyrinogen-III synthase, EC 4.2.1.75
   Hydroxymethylbilane => H2O + Uroporphyrinogen III  (cytosol)
   Genes: WP_016495331.1

124. Uroporphyrinogen methyltransferase, EC 2.1.1.107
   2 S-Adenosyl-L-methionine + Uroporphyrinogen III => 2 S-Adenosyl-L-homocysteine + Dihydrosirohydrochlorin + H+  (cytosol)
   Genes: WP_016492450.1 or WP_016493579.1 or WP_016495330.1

125. Sirohydrochlorin dehydrogenase (NAD), EC 1.3.1.76
   Dihydrosirohydrochlorin + NAD+ => H+ + NADH + Sirohydrochlorin  (cytosol)
   Genes: WP_016492450.1

126. Uroporphyrinogen decarboxylase (uroporphyrinogen III), EC 4.1.1.37
   4 H+ + Uroporphyrinogen III => 4 CO2 + Coproporphyrinogen III  (cytosol)
   Genes: WP_016495113.1

127. Glutamyl-tRNA reductase, EC 1.2.1.70
   L-Glutamyl-tRNA(Glu) + H+ + NADPH => L-Glutamate 1-semialdehyde + NADP+ + TRNA (Glu)  (cytosol)
   Genes: WP_016494687.1

128. Glutamyl-tRNA synthetase, EC 6.1.1.24
   ATP + L-Glutamate + TRNA (Glu) => AMP + L-Glutamyl-tRNA(Glu) + Diphosphate  (cytosol)
   Genes: WP_016491927.1 or WP_041770432.1